# Naphthalene degradation - Fructilactobacillus ixorae
KEGG pathway fix00626
Organism: Fructilactobacillus ixorae (Prokaryotes > Bacteria > Bacilli > Fructilactobacillus)
Genes are placed on KEGG's reference pathway by orthology. The organism may not use every step.
Class: Metabolism > Xenobiotics biodegradation and metabolism

Reactions:
- 1-Hydroxymethylnaphthalene => 1-Naphthaldehyde. 1-Hydroxymethylnaphthalene + NAD+ <=> 1-Naphthaldehyde + NADH + H+ (R06917, EC 1.1.1.1). Catalysed by alcohol dehydrogenase: M8332_05665; acetaldehyde dehydrogenase / alcohol dehydrogenase: adhE (M8332_00915); alcohol dehydrogenase, propanol-preferring: adhP (M8332_00910).
- (2-Naphthyl)methanol => 2-Naphthaldehyde. (2-Naphthyl)methanol + NAD+ <=> 2-Naphthaldehyde + NADH + H+ (R06927, EC 1.1.1.1). Catalysed by alcohol dehydrogenase: M8332_05665; acetaldehyde dehydrogenase / alcohol dehydrogenase: adhE; alcohol dehydrogenase, propanol-preferring: adhP.
